One subsystem of EMBL GEMs Microbacterium oxydans, a genome-scale metabolic model of Microbacterium oxydans: 48 reactions and 1 gene.
The model file names no subsystems; reactions are grouped by the subsystem or pathway that their identifiers have in BiGG, VMH, KEGG or MetaCyc, so a group may be only a fragment of its pathway.

- 4-Aminobutanoate [extracellular space] ⇌ 4-Aminobutanoate [periplasm]. 4-aminobutyrate transport via diffusion (extracellular to periplasm), no gene assigned.
- Agmatine [extracellular space] ⇌ Agmatine [periplasm]. Agmatine transport via diffusion (extracellular to periplasm), no gene assigned.
- L-Alanine [extracellular space] ⇌ L-Alanine [periplasm]. L-alanine transport via diffusion (extracellular to periplasm), no gene assigned.
- AMP [extracellular space] ⇌ AMP [periplasm]. AMP transport via diffusion (extracellular to periplasm), no gene assigned.
- N-Acetyl-D-glucosamine(anhydrous)N-Acetylmuramic acid [extracellular space] ⇌ N-Acetyl-D-glucosamine(anhydrous)N-Acetylmuramic acid [periplasm]. GlcNAc-anhMurNAc transport via diffusion (extracellular to periplasm), no gene assigned.
- L-Arabinose [extracellular space] ⇌ L-Arabinose [periplasm]. L-arabinose transport via diffusion (extracellular to periplasm), no gene assigned.
- L-Aspartate [extracellular space] ⇌ L-Aspartate [periplasm]. L-aspartate transport via diffusion (extracellular to periplasm), no gene assigned.
- Beta-Alanine [extracellular space] ⇌ Beta-Alanine [periplasm]. Beta-alanine transport via diffusion (extracellular to periplasm), no gene assigned.
- Butyrate (n-C4:0) [extracellular space] ⇌ Butyrate (n-C4:0) [periplasm]. Butyrate transport via diffusion (extracellular to periplasm), no gene assigned.
- Calcium [extracellular space] ⇌ Calcium [periplasm]. Calcium (Ca+2) transport via diffusion (extracellular to periplasm) (EC 3.6.3.8), no gene assigned.
- Cadmium [extracellular space] ⇌ Cadmium [periplasm]. Cadmium (Cd+2) transport via diffusion (extracellular to periplasm), no gene assigned.
- Cys-Gly [extracellular space] ⇌ Cys-Gly [periplasm]. L-Cysteinylglycine transport via diffusion (extracellular to periplasm), no gene assigned.
- CMP [extracellular space] ⇌ CMP [periplasm]. CMP transport via diffusion (extracellular to periplasm), no gene assigned.
- Co2+ [extracellular space] ⇌ Co2+ [periplasm]. Cobalt (Co+2) transport via diffusion (extracellular to periplasm), no gene assigned.
- L-Carnitine [extracellular space] ⇌ L-Carnitine [periplasm]. L-carnitine transport via diffusion (extracellular to periplasm), no gene assigned.
- DAMP [extracellular space] ⇌ DAMP [periplasm]. DAMP transport via diffusion (extracellular to periplasm), no gene assigned.
- D Arabinose [extracellular space] ⇌ D Arabinose [periplasm]. D-arabinose transport via diffusion (extracellular to periplasm), encoded by WP_091031140.1.
- Decanoate (n-C10:0) [extracellular space] ⇌ Decanoate (n-C10:0) [periplasm]. Decanoate transport via diffusion (extracellular to periplasm), no gene assigned.
- DCMP [extracellular space] ⇌ DCMP [periplasm]. DCMP transport via diffusion (extracellular to periplasm), no gene assigned.
- DGMP [extracellular space] ⇌ DGMP [periplasm]. DGMP transport via diffusion (extracellular to periplasm), no gene assigned.
- D-Serine [extracellular space] ⇌ D-Serine [periplasm]. D-serine transport via diffusion (extracellular to periplasm), no gene assigned.
- DTMP [extracellular space] ⇌ DTMP [periplasm]. DTMP transport via diffusion (extracellular to periplasm), no gene assigned.
- Fe2+ [extracellular space] ⇌ Fe2+ [periplasm]. Iron (II) transport via diffusion (extracellular to periplasm), no gene assigned.
- D-Fructose [extracellular space] ⇌ D-Fructose [periplasm]. D-fructose transport via diffusion (extracellular to periplasm), no gene assigned.
- Fumarate [extracellular space] ⇌ Fumarate [periplasm]. Fumarate transport via diffusion (extracellular to periplasm), no gene assigned.
- D-Glucose [extracellular space] ⇌ D-Glucose [periplasm]. Glucose transport via diffusion (extracellular to periplasm), no gene assigned.
- L-Glutamine [extracellular space] ⇌ L-Glutamine [periplasm]. L-glutamine transport via diffusion (extracellular to periplasm), no gene assigned.
- Glycine betaine [extracellular space] ⇌ Glycine betaine [periplasm]. Glycine betaine transport via diffusion (extracellular to periplasm), no gene assigned.
- Glycine [extracellular space] ⇌ Glycine [periplasm]. Glycine transport via diffusion (extracellular to periplasm), no gene assigned.
- GMP [extracellular space] ⇌ GMP [periplasm]. GMP transport via diffusion (extracellular to periplasm), no gene assigned.
- H2O [extracellular space] ⇌ H2O [periplasm]. H2O transport via diffusion (extracellular to periplasm), spontaneous (no gene).
- IMP [extracellular space] ⇌ IMP [periplasm]. IMP transport via diffusion (extracellular to periplasm), no gene assigned.
- Magnesium [extracellular space] ⇌ Magnesium [periplasm]. Magnesium (Mg+2) transport via diffusion (extracellular to periplasm), no gene assigned.
- S-Methyl-L-methionine [extracellular space] ⇌ S-Methyl-L-methionine [periplasm]. S-methyl-L-methionine transport via diffusion (extracellular to periplasm), no gene assigned.
- Ammonium [extracellular space] ⇌ Ammonium [periplasm]. Ammonia transport via diffusion (extracellular to periplasm), spontaneous (no gene).
- Nitrate [extracellular space] ⇌ Nitrate [periplasm]. Nitrate transport via diffusion (extracellular to periplasm), no gene assigned.
- Octanoate (n-C8:0) [extracellular space] ⇌ Octanoate (n-C8:0) [periplasm]. Octanoate transport via diffusion (extracellular to periplasm), no gene assigned.
- Propionate (n-C3:0) [extracellular space] ⇌ Propionate (n-C3:0) [periplasm]. Propionate transport via diffusion, no gene assigned.
- L-Prolinylglycine [extracellular space] ⇌ L-Prolinylglycine [periplasm]. L-Prolinylglycine transport via diffusion (extracellular to periplasm), no gene assigned.
- Putrescine [extracellular space] ⇌ Putrescine [periplasm]. Putrescine transport via diffusion (extracellular to periplasm), no gene assigned.
- D-Ribose [extracellular space] ⇌ D-Ribose [periplasm]. Ribose transport via diffusion (extracellular to periplasm), no gene assigned.
- Shikimate [extracellular space] ⇌ Shikimate [periplasm]. Shikimate transport via diffusion (extracellular to periplasm), no gene assigned.
- Spermidine [extracellular space] ⇌ Spermidine [periplasm]. Spermidine transport via diffusion (extracellular to periplasm), no gene assigned.
- L-Threonine [extracellular space] ⇌ L-Threonine [periplasm]. L-threonine transport via diffusion (extracellular to periplasm), no gene assigned.
- UMP [extracellular space] ⇌ UMP [periplasm]. UMP transport via diffusion (extracellular to periplasm), no gene assigned.
- Uracil [extracellular space] ⇌ Uracil [periplasm]. Uracil transport via diffusion (extracellular to periplasm), no gene assigned.
- Xanthosine 5'-phosphate [extracellular space] ⇌ Xanthosine 5'-phosphate [periplasm]. XMP transport via diffusion (extracellular to periplasm), no gene assigned.
- Xanthosine [extracellular space] ⇌ Xanthosine [periplasm]. Xanthosine transport via diffusion (extracellular to periplasm), no gene assigned.

Subsystem: Transport, Outer Membrane Porin